EMBL GEMs Actinokineospora enzanensis DSM 44649: Methionine Metabolism
Organism: Actinokineospora enzanensis DSM 44649
22 reactions and 17 genes.
The model file names no subsystems; reactions are grouped by the subsystem or pathway that their identifiers have in BiGG, VMH, KEGG or MetaCyc, so a group may be only a fragment of its pathway.

reaction | equation | compartment | EC | gene rule | PMID
HSERTA: Homoserine O trans acetylase | Acetyl-CoA + L-Homoserine <=> CoA + O Acetyl L homoserine | cytosol | 2.3.1.31 | WP_018682261.1 | -
AHSERL2: O acetylhomoserine  thiol  lyase | Hydrogen sulfide + O Acetyl L homoserine => Acetate + H+ + L-Homocysteine | cytosol | 2.5.1.49 | WP_018682103.1 | -
AHCi: Adenosylhomocysteinase | S-Adenosyl-L-homocysteine + H2O <=> Adenosine + L-Homocysteine | cytosol | 3.3.1.1 | WP_018682338.1 | -
CYSTS: Cystathionine beta synthase | L-Homocysteine + L-Serine => L-Cystathionine + H2O | cytosol | 4.2.1.22 | WP_018683238.1 or WP_018685277.1 | -
CYSTGL: Cystathionine g lyase | L-Cystathionine + H2O => 2-Oxobutanoate + L-Cysteine + Ammonium | cytosol | 4.4.1.1 | WP_018682103.1 | -
METB1: Metb1 | L-Cysteine + O Acetyl L homoserine => Acetate + L-Cystathionine + H+ | cytosol | 2.5.1.48 | WP_018682103.1 | -
CYSTL: Cystathionine b-lyase | L-Cystathionine + H2O => L-Homocysteine + Ammonium + Pyruvate | cytosol | 4.4.1.8 | WP_018680182.1 or WP_018682262.1 | -
HCYSMT: Homocysteine S-methyltransferase | S-Adenosyl-L-methionine + L-Homocysteine => S-Adenosyl-L-homocysteine + H+ + L-Methionine | cytosol | 2.1.1.10 | WP_018684839.1 | -
AHCYSNS: S-adenosylhomocysteine nucleosidase | S-Adenosyl-L-homocysteine + H2O => Adenine + S-Ribosyl-L-homocysteine | cytosol | 3.2.2.9 | WP_018682920.1 | -
CYTOM: Cytosine 5 methyltransferase | S-Adenosyl-L-methionine + Cytosine <=> S-Adenosyl-L-homocysteine + H+ + 5-Methylcytosine | cytosol | 2.1.1.37 | WP_063710880.1 | -
METAT: Methionine adenosyltransferase | ATP + H2O + L-Methionine => S-Adenosyl-L-methionine + Phosphate + Diphosphate | cytosol | 2.5.1.6 | WP_026316884.1 | -
METGL: Methionine g lyase | H2O + L-Methionine => 2-Oxobutanoate + Ammonium + Methanethiol | cytosol | 4.4.1.11 | WP_018682103.1 | -
METOX1s: Methionine oxidation (spontaneous) | Hydrogen peroxide + L-Methionine => H2O + L-Methionine Sulfoxide | cytosol | - | none (spontaneous) | -
METSOXR1: L-methionine-S-oxide reductase | L-Methionine Sulfoxide + Reduced thioredoxin => H2O + L-Methionine + Oxidized thioredoxin | cytosol | 1.8.4.14 | (WP_018683321.1 and WP_018683514.1) or (WP_018683514.1 and WP_018684258.1) or (WP_018683514.1 and WP_018684848.1) | -
METOX2s: Methionine oxidation 2 (spontaneous) | Hydrogen peroxide + L-Methionine => H2O + L-methionine-R-sulfoxide | cytosol | - | none (spontaneous) | -
METSOXR2: L-methionine-R-sulfoxide reductase | L-methionine-R-sulfoxide + Reduced thioredoxin => H2O + L-Methionine + Oxidized thioredoxin | cytosol | 1.8.4.14 | WP_018684638.1 | -
METS: Methionine synthase | 5-Methyltetrahydrofolate + L-Homocysteine => H+ + L-Methionine + 5,6,7,8-Tetrahydrofolate | cytosol | 2.1.1.13 | WP_084477311.1 | -
METS_1: METS | 5-Methyltetrahydrofolate + L-Homocysteine => L-Methionine + 5,6,7,8-Tetrahydrofolate | cytosol | 2.1.1.13 | WP_084477311.1 | -
SHSL1: O-succinylhomoserine lyase (L-cysteine) | L-Cysteine + O-Succinyl-L-homoserine => L-Cystathionine + H+ + Succinate | cytosol | 2.5.1.48 | WP_018682103.1 | -
HSST: Homoserine O-succinyltransferase | L-Homoserine + Succinyl-CoA => CoA + O-Succinyl-L-homoserine | cytosol | 2.3.1.46 | - | -
SHSL2r: O-succinylhomoserine lyase (H2S) | Hydrogen sulfide + O-Succinyl-L-homoserine => H+ + L-Homocysteine + Succinate | cytosol | 2.5.1.48 | WP_018682103.1 | -
SHSL4r: O succinylhomoserine lyase  elimination   reversible | H2O + O-Succinyl-L-homoserine => 2-Oxobutanoate + H+ + Ammonium + Succinate | cytosol | 4.2.99.9 | WP_018682103.1 | -